2-deoxy-D-ribose 1-phosphate degradation in [Anoxybacillus] calidus

Class: Carbohydrate degradation. Proteins placed by automatic annotation (unreviewed entries).

Sub-pathway: D-glyceraldehyde 3-phosphate and acetaldehyde from 2-deoxy-alpha-D-ribose 1-phosphate
Step 2 of 2: deoxyribose-phosphate aldolase (EC 4.1.2.4). Genes: deoC (HNQ85_000101, A0A7W0BTJ5)
  2-deoxy-D-ribose 5-phosphate = D-glyceraldehyde 3-phosphate + acetaldehyde [RHEA:12821]
